A KEGG organism pathway
Organism: Kluyveromyces marxianus (Eukaryotes > Fungi > Ascomycetes > Saccharomycetes)
Projected from a reference pathway through KEGG orthologs, so not all of it need apply to this organism.

Reaction sequence 1
1) Pyruvate + Thiamin diphosphate => 2-(alpha-Hydroxyethyl)thiamine diphosphate. Pyruvate + Thiamin diphosphate <=> 2-(alpha-Hydroxyethyl)thiamine diphosphate + CO2 (R00014, EC 1.2.4.1). Catalysed by pyruvate dehydrogenase E1 component subunit alpha: PDA1 (KLMA_20172); pyruvate dehydrogenase E1 component subunit beta: PDB1 (KLMA_20278).
2) 2-(alpha-Hydroxyethyl)thiamine diphosphate + Enzyme N6-(lipoyl)lysine <=> [Dihydrolipoyllysine-residue acetyltransferase] S-acetyldihydrolipoyllysine + Thiamin diphosphate (R03270, EC 1.2.4.1). Catalysed by pyruvate dehydrogenase E1 component subunit alpha: PDA1; pyruvate dehydrogenase E1 component subunit beta: PDB1.
3) [Dihydrolipoyllysine-residue acetyltransferase] S-acetyldihydrolipoyllysine => Acetyl-CoA + Enzyme N6-(dihydrolipoyl)lysine. Acetyl-CoA + Enzyme N6-(dihydrolipoyl)lysine <=> CoA + [Dihydrolipoyllysine-residue acetyltransferase] S-acetyldihydrolipoyllysine (R02569, EC 2.3.1.12). Catalysed by pyruvate dehydrogenase E2 component (dihydrolipoyllysine-residue acetyltransferase): LAT1 (KLMA_60529).
  Alternative to steps 1-3: Pyruvate => Acetyl-CoA. Pyruvate + CoA + NAD+ <=> Acetyl-CoA + CO2 + NADH + H+ (R00209, EC 1.2.1.104). Catalysed by pyruvate dehydrogenase E1 component subunit alpha: PDA1; pyruvate dehydrogenase E1 component subunit beta: PDB1; dihydrolipoyl dehydrogenase: LPD1 (KLMA_60420); pyruvate dehydrogenase E2 component (dihydrolipoyllysine-residue acetyltransferase): LAT1.
4) Enzyme N6-(dihydrolipoyl)lysine <=> Enzyme N6-(lipoyl)lysine. Enzyme N6-(dihydrolipoyl)lysine + NAD+ <=> Enzyme N6-(lipoyl)lysine + NADH + H+ (R07618, EC 1.8.1.4). Catalysed by dihydrolipoyl dehydrogenase: LPD1.

Reaction sequence 2
1) Glycine + Lipoylprotein <=> [Protein]-S8-aminomethyldihydrolipoyllysine + CO2 (R03425, EC 1.4.4.2). Catalysed by glycine cleavage system P protein (glycine dehydrogenase): GCV2 (KLMA_50333).
2) [Protein]-S8-aminomethyldihydrolipoyllysine + Tetrahydrofolate <=> Dihydrolipoylprotein + 5,10-Methylenetetrahydrofolate + Ammonia (R04125, EC 2.1.2.10). Catalysed by glycine cleavage system T protein (aminomethyltransferase): GCV1 (KLMA_50231).
3) Dihydrolipoylprotein <=> Lipoylprotein. Dihydrolipoylprotein + NAD+ <=> Lipoylprotein + NADH + H+ (R03815, EC 1.8.1.4). Catalysed by dihydrolipoyl dehydrogenase: LPD1.
4) From the substrate of step 2: Glycine + Tetrahydrofolate => Ammonia + 5,10-Methylenetetrahydrofolate. Glycine + Tetrahydrofolate + NAD+ <=> 5,10-Methylenetetrahydrofolate + Ammonia + CO2 + NADH + H+ (R01221, EC 1.4.1.27). Catalysed by glycine cleavage system P protein (glycine dehydrogenase): GCV2; dihydrolipoyl dehydrogenase: LPD1; glycine cleavage system T protein (aminomethyltransferase): GCV1; glycine cleavage system H protein: GCV3 (KLMA_30589).

Reaction sequence 3
1) Octanoyl-[acp] => [Glycine cleavage system H]-N6-octanoyl-L-lysine. Octanoyl-[acp] + Glycine cleavage system H <=> [Glycine cleavage system H]-N6-octanoyl-L-lysine + Acyl-carrier protein (R12428, EC 2.3.1.181). Catalysed by lipoyl(octanoyl) transferase 2: LIPB (KLMA_50581).
2) [Glycine cleavage system H]-N6-octanoyl-L-lysine => Dihydrolipoylprotein. [Glycine cleavage system H]-N6-octanoyl-L-lysine + [Fe-S] cluster scaffold protein carrying a [4Fe-4S]2+ cluster + 2 S-Adenosyl-L-methionine + 2 Reduced [2Fe-2S] ferredoxin + 8 H+ <=> Dihydrolipoylprotein + [Fe-S] cluster scaffold protein + 2 Hydrogen sulfide + 4 Fe2+ + 2 L-Methionine + 2 5'-Deoxyadenosine + 2 Oxidized [2Fe-2S] ferredoxin (R12424, EC 2.8.1.8). Catalysed by lipoyl synthase: KLMA_50031.

Reaction sequence 4
1) Octanoyl-CoA => [Lipoyl-carrier protein E2]-N6-octanoyl-L-lysine. Octanoyl-CoA + Lipoyl-carrier protein E2 <=> [Lipoyl-carrier protein E2]-N6-octanoyl-L-lysine + CoA (R12431, EC 2.3.1.-). Catalysed by octanoyl-CoA:protein transferase: AIM22 (KLMA_50095).
2) [Lipoyl-carrier protein E2]-N6-octanoyl-L-lysine => Enzyme N6-(dihydrolipoyl)lysine. [Lipoyl-carrier protein E2]-N6-octanoyl-L-lysine + [Fe-S] cluster scaffold protein carrying a [4Fe-4S]2+ cluster + 2 S-Adenosyl-L-methionine + 2 Reduced [2Fe-2S] ferredoxin + 8 H+ <=> Enzyme N6-(dihydrolipoyl)lysine + [Fe-S] cluster scaffold protein + 2 Hydrogen sulfide + 4 Fe2+ + 2 L-Methionine + 2 5'-Deoxyadenosine + 2 Oxidized [2Fe-2S] ferredoxin (R12423, EC 2.8.1.8). Catalysed by lipoyl synthase: KLMA_50031.

Further reactions
  2-Oxoglutarate + Thiamin diphosphate => 3-Carboxy-1-hydroxypropyl-ThPP. 2-Oxoglutarate + Thiamin diphosphate <=> 3-Carboxy-1-hydroxypropyl-ThPP + CO2 (R00621, EC 1.2.4.2). Catalysed by 2-oxoglutarate dehydrogenase E1 component: KGD1 (KLMA_60541).
  3-Carboxy-1-hydroxypropyl-ThPP + Enzyme N6-(lipoyl)lysine <=> [Dihydrolipoyllysine-residue succinyltransferase] S-succinyldihydrolipoyllysine + Thiamin diphosphate (R03316, EC 1.2.4.2). Catalysed by 2-oxoglutarate dehydrogenase E1 component: KGD1.
  [Dihydrolipoyllysine-residue succinyltransferase] S-glutaryldihydrolipoyllysine => Enzyme N6-(dihydrolipoyl)lysine + Glutaryl-CoA. Glutaryl-CoA + Enzyme N6-(dihydrolipoyl)lysine <=> CoA + [Dihydrolipoyllysine-residue succinyltransferase] S-glutaryldihydrolipoyllysine (R02571, EC 2.3.1.61). Catalysed by 2-oxoglutarate dehydrogenase E2 component (dihydrolipoamide succinyltransferase): KGD2 (KLMA_50493).
  [Dihydrolipoyllysine-residue succinyltransferase] S-succinyldihydrolipoyllysine => Succinyl-CoA + Enzyme N6-(dihydrolipoyl)lysine. Succinyl-CoA + Enzyme N6-(dihydrolipoyl)lysine <=> CoA + [Dihydrolipoyllysine-residue succinyltransferase] S-succinyldihydrolipoyllysine (R02570, EC 2.3.1.61). Catalysed by 2-oxoglutarate dehydrogenase E2 component (dihydrolipoamide succinyltransferase): KGD2.

Name of this pathway: Lipoic acid metabolism - Kluyveromyces marxianus
KEGG pathway kmx00785
Class: Metabolism > Metabolism of cofactors and vitamins

Modules complete in this genome
  Glycine cleavage system (M00621)
  Pyruvate oxidation, pyruvate => acetyl-CoA (M00307)
  Lipoic acid biosynthesis, eukaryotes, octanoyl-ACP => dihydrolipoyl-H (M00882)
  Lipoic acid biosynthesis, octanoyl-CoA => dihydrolipoyl-E2 (M00884)
